IMP biosynthesis via salvage pathway in Tepidimicrobium xylanilyticum

Class: Purine metabolism. Proteins placed by automatic annotation (unreviewed entries).

Sub-pathway: IMP from hypoxanthine
Step 1 of 1: hypoxanthine phosphoribosyltransferase (EC 2.4.2.8). Genes: SAMN05660923_01515 (A0A1H2XS95)
  IMP + diphosphate = hypoxanthine + 5-phospho-alpha-D-ribose 1-diphosphate [RHEA:17973]
  GMP + diphosphate = guanine + 5-phospho-alpha-D-ribose 1-diphosphate [RHEA:25424]
Step 1 of 1: hypoxanthine phosphoribosyltransferase (EC 2.4.2.8). Genes: SAMN05660923_02253 (A0A1H3BE90)
  GMP + diphosphate = guanine + 5-phospho-alpha-D-ribose 1-diphosphate [RHEA:25424]
  IMP + diphosphate = hypoxanthine + 5-phospho-alpha-D-ribose 1-diphosphate [RHEA:17973]
